Malonyl-CoA biosynthesis in Kaistella jeonii

Class: Lipid metabolism. Proteins placed by automatic annotation (unreviewed entries).

Sub-pathway: malonyl-CoA from acetyl-CoA
Step 1 of 1: biotin carboxylase (EC 6.3.4.14). Genes: OA86_03205 (A0A0C1D703)
  N(6)-biotinyl-L-lysyl-[protein] + hydrogencarbonate + ATP = N(6)-carboxybiotinyl-L-lysyl-[protein] + ADP + phosphate + H(+) [RHEA:13501]
Step 1 of 1: acetyl-CoA carboxytransferase (EC 2.1.3.15). Genes: accD (OA86_05530, A0A0C1D036), accA (OA86_03170, A0A0C1FCV0)
  N(6)-carboxybiotinyl-L-lysyl-[protein] + acetyl-CoA = N(6)-biotinyl-L-lysyl-[protein] + malonyl-CoA [RHEA:54728]
